Pathway: Mycolic acid biosynthesis - Arcanobacterium buesumense
KEGG pathway arca00074
Organism: Arcanobacterium buesumense (Prokaryotes > Bacteria > Actinomycetota > Arcanobacterium)
Genes are placed on KEGG's reference pathway by orthology. The organism may not use every step.
Class: Metabolism > Lipid metabolism

Mycolic acids are alpha-alkyl, beta-hydroxy long-chain fatty acids, which are essential components of the cell walls of mycobacteria and related bacteria such as Nocardia and Rhodococcus. The structures of mycolic acids are composed of a meromycolic chain and an alpha-branch. Functional groups and carbon chain lengths vary depending on the genus, species and strain levels of bacteria. Corynebacteria also synthesize mycolic acids, called corynomycolic acids, which are shorter and less modified than mycobacterial mycolic acids. In mycobacteria, the biosynthetic pathway starts with de novo synthesis and elongation of fatty acids by FAS I and FAS II, respectively. FAS II products undergo further elongation, desaturation and modification to produce meromycolic acids, while carboxylation of very-long-chain acyl-CoA further elongated by FAS I yields carboxyacyl-CoA (alpha-branch). Mycolic beta-ketoester formed by condensation of the activated meromycolic chain and the carboxylated acyl chain, upon reduction, leads to the mature mycolate, TMM (trehalose monomycolate). Mycolyltransferase (Ag85) then catalyzes the transfer of a mycolate from TMM to the cell wall arabinogalactan and to other TMMs to form mAGP and TDM (trehalose dimycolate), respectively.

Reactions:
  Malonyl-CoA + Acyl-carrier protein => Malonyl-[acyl-carrier protein]. Malonyl-CoA + Acyl-carrier protein <=> CoA + Malonyl-[acyl-carrier protein] (R01626, EC 2.3.1.-). Catalysed by fatty acid synthase, bacteria type: HC352_06225.
  Apo-[acyl-carrier protein] => Acyl-carrier protein. CoA + Apo-[acyl-carrier protein] <=> Adenosine 3',5'-bisphosphate + Acyl-carrier protein (R01625, EC 2.7.8.7). Catalysed by holo-[acyl-carrier protein] synthase: HC352_06220.

Other genes on the map:
  HC352_03395: hypothetical protein [K02078]
